# Ribosome - Halalkalicoccus jeotgali
KEGG pathway hje03010
Organism: Halalkalicoccus jeotgali (Prokaryotes > Archaea > Methanobacteriota > Halalkalicoccus)
Genes are placed on KEGG's reference pathway by orthology. The organism may not use every step.
Class: Genetic Information Processing > Translation

## Genes
HacjB3_r15346: 23S ribosomal RNA [K01980]
HacjB3_r15344: 5S ribosomal RNA [K01985]
HacjB3_10825: 30S ribosomal protein S3Ae [K02984]
HacjB3_05090: 30S ribosomal protein S4e [K02987]
HacjB3_14915: Ribosomal protein S6e [K02991]
HacjB3_04225: ribosomal protein S8e [K02995]
HacjB3_07035: 30S ribosomal protein S17e [K02962]
HacjB3_04275: 30S ribosomal protein S19e [K02966]
HacjB3_04470: ribosomal protein S24.eR [K02974]
HacjB3_12070: Ribosomal protein S27E [K02978]
HacjB3_04465: 30S ribosomal protein S27ae [K02977]
HacjB3_08670: 30S ribosomal protein S28e [K02979]
rps2P (HacjB3_08715): 30S ribosomal protein S2 [K02967]
rps3p (HacjB3_05060): 30S ribosomal protein S3P [K02982]
rps4p (HacjB3_08760): 30S ribosomal protein S4P [K02986]
rps5p (HacjB3_05130): 30S ribosomal protein S5P [K02988]
HacjB3_14460: 30S ribosomal protein S7P [K02992]
rps8p (HacjB3_05105): 30S ribosomal protein S8P [K02994]
rps9p (HacjB3_08735): 30S ribosomal protein S9P [K02996]
rps10p (HacjB3_15170): 30S ribosomal protein S10P [K02946]
rps11p (HacjB3_08755): 30S ribosomal protein S11P [K02948]
rps12P (HacjB3_14465): 30S ribosomal protein S12P [K02950]
rps13p (HacjB3_08765): 30S ribosomal protein S13P [K02952]
rps14P (HacjB3_05100): 30S ribosomal protein S14P [K02954]
rps15p (HacjB3_10840): 30S ribosomal protein S15P [K02956]
rps17p (HacjB3_05075): 30S ribosomal protein S17P [K02961]
rps19p (HacjB3_05050): 30S ribosomal protein S19P [K02965]
rpl4lp (HacjB3_05035): 50S ribosomal protein L4P [K02930]
rpl7ae (HacjB3_08675): 50S ribosomal protein L7Ae [K02936]
HacjB3_14585: ribosomal protein L10.e [K02866]
HacjB3_13605: 50S ribosomal protein L15e [K02877]
HacjB3_08745: 50S ribosomal protein L18e [K02883]
rpl19e (HacjB3_05120): 50S ribosomal protein L19e [K02885]
HacjB3_08610: 50S ribosomal protein L21e [K02889]
HacjB3_08665: Ribosomal protein L24E [K02896]
HacjB3_01410: Ribosomal protein L31e [K02910]
HacjB3_05115: 50S ribosomal protein L32e [K02912]
rpl37e (HacjB3_09180): 50S ribosomal protein L37e [K02922]
HacjB3_12865: Ribosomal L37ae protein [K02921]
HacjB3_01405: 50S ribosomal protein L39e [K02924]
HacjB3_04190: Ribosomal protein L40e [K02927]
rpl44e (HacjB3_12065): 50S ribosomal protein L44e [K02929]
rpl1P (HacjB3_08560): 50S ribosomal protein L1P [K02863]
rpl2p (HacjB3_05045): 50S ribosomal protein L2P [K02886]
rpl3p (HacjB3_05030): 50S ribosomal protein L3P [K02906]
rpl5p (HacjB3_05095): 50S ribosomal protein L5P [K02931]
rpl6p (HacjB3_05110): 50S ribosomal protein L6P [K02933]
rplP0 (HacjB3_08565): acidic ribosomal protein P0 [K02864]
rpl11p (HacjB3_08545): 50S ribosomal protein L11P [K02867]
HacjB3_08570: 50S ribosomal protein L12P [K02869]
rpl13p (HacjB3_08740): 50S ribosomal protein L13P [K02871]
rpl14p (HacjB3_05080): 50S ribosomal protein L14P [K02874]
rpl15p (HacjB3_05140): 50S ribosomal protein L15P [K02876]
rpl18p (HacjB3_05125): 50S ribosomal protein L18P [K02881]
HacjB3_05055: ribosomal protein L22 [K02890]
HacjB3_05040: 50S ribosomal protein L23P [K02892]
rpl24p (HacjB3_05085): 50S ribosomal protein L24P [K02895]
HacjB3_05065: 50S ribosomal protein L29P [K02904]
HacjB3_05135: ribosomal protein L30 [K02907]
